Exchange and demand reactions in Milkweed yellows phytoplasma str MW1
Subsystem of EMBL GEMs Milkweed yellows phytoplasma str MW1, a genome-scale metabolic model of Milkweed yellows phytoplasma str MW1. It holds 61 reactions.

Boundary reactions, extracellular space, both ways: H2O; H+; Bicarbonate; D-Glycerate 2-phosphate; L-Leucine; Chloride; Acetaldehyde; Acetate; Phosphate; Riboflavin; Ammonium; L-Malate; L-Asparagine; D-Alanine; L-Glutamine; L-Threonine; L-Arginine; AMP; Cys-Gly; Fe3+; L-Lysine; L-Phenylalanine; Potassium; Benzoate; Calcium; Magnesium; Mn2+; Co2+; Zinc; CMP; CO2; Coenzyme A; Cu2+; O2; L-Glutamate; Cytidine; Deoxyuridine; Ethanolamine; Fe2+; Folate; D-Glucose 6-phosphate; Galactitol; D-Glyceraldehyde; Glycerol; GMP; Hydrogen sulfide; L-Histidine; Indole 3 acetaldehyde; L-Isoleucine; L-Methionine; Undecaprenyl-diphospho-N-acetylmuramoyl-(N-acetylglucosamine)-L-ala-D-glu-meso-2,6-diaminopimeloyl-D-ala-D-ala; NMN; Uridine; L-Prolinylglycine; L-Tryptophan; L-Tyrosine; L-Valine; Sulfur; Thiamin; Thymidine; Thymine.